MapMan bin: Protein modification > phosphorylation > TKL protein kinase superfamily > RLCK-VIII receptor-like protein kinase families > receptor-like protein kinase (RLCK-VIII)
Species: Musa acuminata
Database: MapMan bin assignment (PLAZA 5.0)
Identifier: 18.4.1.38.1
Parent bin: Protein modification > phosphorylation > TKL protein kinase superfamily > RLCK-VIII receptor-like protein kinase families

Genes assigned to this bin (13):
Ma03_g12540, Ma03_g00970, Ma02_g22790, Ma07_g11150, Ma05_g27950, Ma01_g23670, Ma02_g02420, Ma03_g22460, Ma11_g04590, Ma03_g01970, Ma08_g10650, Ma11_g13730, Ma08_g32460
